Protein lipoylation via exogenous pathway in Clupea harengus

Class: Protein modification. Proteins placed by automatic annotation (unreviewed entries).

Sub-pathway: protein N(6)-(lipoyl)lysine from lipoate
Step 2 of 2: lipoyl amidotransferase (EC 2.3.1.200). Genes: lipt1 (A0A6P3VL28)
  N(6)-[(R)-lipoyl]-L-lysyl-[glycine-cleavage complex H protein] + L-lysyl-[lipoyl-carrier protein] = L-lysyl-[glycine-cleavage complex H protein] + N(6)-[(R)-lipoyl]-L-lysyl-[lipoyl-carrier protein] [RHEA:16413]
  (R)-lipoyl-5'-AMP + L-lysyl-[lipoyl-carrier protein] = N(6)-[(R)-lipoyl]-L-lysyl-[lipoyl-carrier protein] + AMP + 2 H(+) [RHEA:20473]
